A KEGG organism pathway
Organism: Micrococcus terreus (Prokaryotes > Bacteria > Actinomycetota > Micrococcus)
Derived from the reference map by orthology, which does not show that the pathway is active here.

[Reaction sequence 1]
(1) Acetyl-CoA + Oxaloacetate <=> Citrate. Citrate + CoA <=> Acetyl-CoA + H2O + Oxaloacetate (R00351, EC 2.3.3.1). Catalysed by citrate synthase: R3I42_05475, R3I42_06375.
(2) Citrate <=> cis-Aconitate. Citrate <=> cis-Aconitate + H2O (R01325, EC 4.2.1.3). Catalysed by aconitate hydratase: acnA (R3I42_04790).
(3) cis-Aconitate <=> Isocitrate. Isocitrate <=> cis-Aconitate + H2O (R01900, EC 4.2.1.3). Catalysed by aconitate hydratase: acnA.
(4) Isocitrate => Glyoxylate. Isocitrate <=> Succinate + Glyoxylate (R00479, EC 4.1.3.1). Catalysed by isocitrate/methylisocitrate lyase: aceA (R3I42_12915).
(5) Acetyl-CoA + Glyoxylate <=> (S)-Malate. (S)-Malate + CoA <=> Acetyl-CoA + H2O + Glyoxylate (R00472, EC 2.3.3.9). Catalysed by malate synthase: aceB (R3I42_12910).
(6) (S)-Malate <=> Oxaloacetate. (S)-Malate + NAD+ <=> Oxaloacetate + NADH + H+ (R00342, EC 1.1.1.37). Catalysed by malate dehydrogenase: R3I42_11320.

[Further reactions]
Acetyl-CoA => Acetoacetyl-CoA. 2 Acetyl-CoA <=> CoA + Acetoacetyl-CoA (R00238, EC 2.3.1.9). Catalysed by acetyl-CoA C-acetyltransferase: R3I42_13320, R3I42_01710, R3I42_03875, R3I42_05265.
Propanoyl-CoA => (S)-Methylmalonyl-CoA. ATP + Propanoyl-CoA + HCO3- <=> ADP + Orthophosphate + (S)-Methylmalonyl-CoA (R01859, EC 6.4.1.3). Catalysed by acetyl-CoA/propionyl-CoA/long-chain acyl-CoA carboxylase, biotin carboxylase, biotin carboxyl carrier protein: R3I42_00745, R3I42_01290; propionyl-CoA/long-chain acyl-CoA carboxylase carboxyl transferase subunit: R3I42_00770.
2-Phosphoglycolate => Glycolate. 2-Phosphoglycolate + H2O <=> Glycolate + Orthophosphate (R01334, EC 3.1.3.18). Catalysed by phosphoglycolate phosphatase: R3I42_03615.
Glycolate + Oxygen <=> Glyoxylate + Hydrogen peroxide (R00475, EC 1.1.3.15). Catalysed by glycolate dehydrogenase FAD-linked subunit: R3I42_13650.
Hydrogen peroxide => Oxygen. 2 Hydrogen peroxide <=> Oxygen + 2 H2O (R00009, EC 1.11.1.6). Catalysed by catalase: R3I42_12170, R3I42_00040.
Glycine => L-Serine. 5,10-Methylenetetrahydrofolate + Glycine + H2O <=> Tetrahydrofolate + L-Serine (R00945, EC 2.1.2.1). Catalysed by glycine hydroxymethyltransferase: glyA (R3I42_00050).
Glycine => Ammonia. Glycine + Tetrahydrofolate + NAD+ <=> 5,10-Methylenetetrahydrofolate + Ammonia + CO2 + NADH + H+ (R01221, EC 1.4.1.27). Catalysed by glycine cleavage system P protein (glycine dehydrogenase): gcvP (R3I42_13010); dihydrolipoyl dehydrogenase: lpdA (R3I42_04950); glycine cleavage system T protein (aminomethyltransferase): gcvT (R3I42_13015); glycine cleavage system H protein: gcvH (R3I42_05245).
2-Oxoglutarate + Glyoxylate => 2-Hydroxy-3-oxoadipate. 2-Hydroxy-3-oxoadipate + CO2 <=> 2-Oxoglutarate + Glyoxylate (R00474, EC 2.2.1.5). Catalysed by multifunctional 2-oxoglutarate metabolism enzyme: R3I42_01795.
Glycolate => Glyoxylate. Glycolate + Acceptor <=> Glyoxylate + Reduced acceptor (R00476, EC 1.1.99.14). Catalysed by glycolate dehydrogenase FAD-linked subunit: R3I42_13650.
L-Glutamate => L-Glutamine. ATP + L-Glutamate + Ammonia <=> ADP + Orthophosphate + L-Glutamine (R00253, EC 6.3.1.2). Catalysed by glutamine synthetase: glnA (R3I42_04995), glnA (R3I42_05015).
Acetate => Acetyl-CoA. ATP + Acetate + CoA <=> AMP + Diphosphate + Acetyl-CoA (R00235, EC 6.2.1.1). Catalysed by acetyl-CoA synthetase: acs (R3I42_12365), R3I42_01275, R3I42_08250.
N-Formylderivatives => Formate. 10-Formyltetrahydrofolate + H2O <=> Formate + Tetrahydrofolate (R00944, EC 3.5.1.10). Catalysed by formyltetrahydrofolate deformylase: purU (R3I42_00025).

This pathway is Glyoxylate and dicarboxylate metabolism - Micrococcus terreus.
KEGG pathway mteu00630
Class: Metabolism > Carbohydrate metabolism

[Modules complete in this genome]
Glyoxylate cycle (M00012)
Glycine cleavage system (M00621)
